Chromatin organisation > chromatin structure > DNA wrapping > histone (H2A)
Micromonas commoda, MapMan bin assignment (PLAZA 5.0)

Identifier: 12.1.1.1
Parent bin: Chromatin organisation > chromatin structure > DNA wrapping

Genes assigned to this bin (5):
MCO13G474, MCO08G132, MCO07G068, MCO15G702, MCO13G473
